# Cationic antimicrobial peptide (CAMP) resistance - Alicyclobacillus mengziensis
KEGG pathway afx01503
Organism: Alicyclobacillus mengziensis (Prokaryotes > Bacteria > Bacilli > Alicyclobacillus)
Projected from a reference pathway through KEGG orthologs, so not all of it need apply to this organism.
Class: Human Diseases > Drug resistance: antimicrobial

Genes
  JZ786_03045: N-acetylmuramoyl-L-alanine amidase [K01448; EC 3.5.1.28]
  JZ786_00380: trypsin-like peptidase domain-containing protein [K04771; EC 3.4.21.107]
  JZ786_01170: trypsin-like peptidase domain-containing protein [K04771; EC 3.4.21.107]
  JZ786_01660: trypsin-like peptidase domain-containing protein [K04771; EC 3.4.21.107]
  JZ786_04340: trypsin-like peptidase domain-containing protein [K04771; EC 3.4.21.107]
  JZ786_14525: trypsin-like peptidase domain-containing protein [K04771; EC 3.4.21.107]
